One subsystem of EMBL GEMs Caloramator mitchellensis VF08, a genome-scale metabolic model of Caloramator mitchellensis VF08: 6 reactions and 7 genes.
The model file names no subsystems; reactions are grouped by the subsystem or pathway that their identifiers have in BiGG, VMH, KEGG or MetaCyc, so a group may be only a fragment of its pathway.

1. Calcium transport via ABC system, EC 3.6.3.8
   ATP [cytosol] + H2O [cytosol] + Calcium [extracellular space] -> ADP [cytosol] + Calcium [cytosol] + H+ [cytosol] + Phosphate [cytosol]
   Genes: WP_057978305.1

2. Formate dehydrogenase (quinone-8: 2 protons), EC 1.2.2.1
   Formate [cytosol] + 3 H+ [cytosol] + Ubiquinone-8 [cytosol] -> CO2 [cytosol] + Ubiquinol-8 [cytosol] + 2 H+ [extracellular space]
   Genes: WP_083490337.1

3. L-Lactate dehydrogenase (ubiquinone), EC 1.1.2.3
   L-Lactate + Ubiquinone-8 -> Pyruvate + Ubiquinol-8  (cytosol)
   Genes: WP_057977147.1

4. L-Lactate dehydrogenase (menaquinone), EC 1.1.2.3
   L-Lactate + Menaquinone 8 -> Menaquinol 8 + Pyruvate  (cytosol)
   Genes: WP_057977147.1

5. Succinate dehyrdogenase
   FADH2 + Ubiquinone-8 -> FAD + Ubiquinol-8  (cytosol)

6. Thioredoxin reductase (NADPH), EC 1.8.1.9
   H+ + NADPH + Oxidized thioredoxin -> NADP+ + Reduced thioredoxin  (cytosol)
   Genes: WP_057976151.1 or WP_057976465.1 or WP_057977385.1 or WP_057979353.1

Genes: WP_057978305.1, WP_083490337.1, WP_057977147.1, WP_057976151.1, WP_057976465.1, WP_057977385.1, WP_057979353.1

Subsystem: Oxidative Phosphorylation